Prephenate biosynthesis in Mesobacillus persicus

Class: Metabolic intermediate biosynthesis. Proteins placed by automatic annotation (unreviewed entries).

Sub-pathway: prephenate from chorismate
Step 1 of 1: chorismate mutase (EC 5.4.99.5). Genes: SAMN05192533_106119 (A0A1H8BPX1)
  chorismate = prephenate [RHEA:13897]
